A KEGG organism pathway
Organism: Sphaerochaeta associata (Prokaryotes > Bacteria > Spirochaetota > Sphaerochaeta)
Projected from a reference pathway through KEGG orthologs, so not all of it need apply to this organism.

Interactions and regulation (reference wiring, genes placed by orthology):
- MUG09_07400 [iscS]/MUG09_14950 [iscS] activates MUG09_01105 [tusA]/MUG09_01150 [tusA].
- MUG09_07400 [iscS]/MUG09_14950 [iscS] activates thiI.

Genes:
- MUG09_07400: cysteine desulfurase [K04487; EC 2.8.1.7]
- MUG09_14950: cysteine desulfurase [K04487; EC 2.8.1.7]
- MUG09_01105: sulfurtransferase TusA family protein [K04085; EC 2.8.1.-]
- MUG09_01150: sulfurtransferase TusA family protein [K04085; EC 2.8.1.-]
- mnmA (MUG09_04315): tRNA 2-thiouridine(34) synthase MnmA [K00566; EC 2.8.1.13]
- mnmA (MUG09_05010): tRNA 2-thiouridine(34) synthase MnmA [K00566; EC 2.8.1.13]
- thiI (MUG09_07395): tRNA 4-thiouridine(8) synthase ThiI [K03151; EC 2.8.1.4]

The pathway described above: Sulfur relay system - Sphaerochaeta associata
KEGG pathway sass04122
Class: Genetic Information Processing > Folding, sorting and degradation

Ubiquitin and ubiquitin-like proteins (Ubls) are signalling messengers that control many cellular functions, such as cell proliferation, apoptosis, and DNA repair. It is suggested that Ub-protein modification evolved from prokaryotic sulfurtransfer systems. Molybdenum cofactor (Moco) and thiamin are sulfur-containing cofactors whose biosynthesis includes a key sulfur transfer step that uses unique sulfur carrier proteins, MoaD and ThiS. Ubiquitin, MoaD, and ThiS are all structurally related proteins whose C-termini are activated through adenylation by homologous E1-like enzymes. s2T biosynthesis may share similar chemistry with Moco and thiamin synthesis. In Saccharomyces cerevisiae, Urm1 and Uba4 function as part of a ubl protein conjugation system, though they have sequence homology to bacterial sulfur-transfer enzymes and the ability to function in sulfur transfer.
